Glycerol degradation via glycerol kinase pathway in Achromobacter anxifer

Class: Polyol metabolism. Proteins placed by automatic annotation (unreviewed entries).

Sub-pathway: sn-glycerol 3-phosphate from glycerol
Step 1 of 1: glycerol kinase (EC 2.7.1.30). Genes: glpK (LMG26858_06183, A0A6S7EU89)
  glycerol + ATP = sn-glycerol 3-phosphate + ADP + H(+) [RHEA:21644]
